A KEGG organism pathway
Organism: Paramixta manurensis (Prokaryotes > Bacteria > Enterobacteria > Paramixta)
Derived from the reference map by orthology, which does not show that the pathway is active here.

Genes:
* PMPD1_2130: Endonuclease III [K10773; EC 3.2.2.-, 4.2.99.18]
* PMPD1_3347: Uracil-DNA glycosylase [K03648; EC 3.2.2.27]
* PMPD1_3667: Adenine DNA glycosylase [K03575; EC 3.2.2.31]
* PMPD1_4158: Formamidopyrimidine-DNA glycosylase [K10563; EC 3.2.2.23, 4.2.99.18]
* PMPD1_1447: endonuclease VIII [K05522; EC 3.2.2.-, 4.2.99.18]
* PMPD1_1468: Putative DNA-3-methyladenine glycosidase II [K13529; EC 3.2.2.21]
* PMPD1_0044: DNA-3-methyladenine glycosidase [K01246; EC 3.2.2.20]
* PMPD1_3821: G/U mismatch-specific DNA glycosylase [K03649; EC 3.2.2.28]
* PMPD1_2380: Exonuclease III [K01142; EC 3.1.11.2]
* PMPD1_2915: deoxyribonuclease IV [K01151; EC 3.1.21.2]
* PMPD1_4203: DNA polymerase I [K02335; EC 2.7.7.7]
* PMPD1_3609: single-stranded-DNA-specific exonuclease RecJ [K07462; EC 3.1.-.-]
* PMPD1_3189: DNA ligase [K01972; EC 6.5.1.2]
* PMPD1_4180: DNA ligase B [K01972; EC 6.5.1.2]

This pathway is Base excision repair - Paramixta manurensis.
KEGG pathway pmak03410
Class: Genetic Information Processing > Replication and repair
